Entner-Doudoroff pathway in Mizugakiibacter sediminis

Class: Carbohydrate metabolism. Proteins placed by automatic annotation (unreviewed entries).

Member: phosphogluconate dehydratase (EC 4.2.1.12). Genes: edd (MBSD_n0878, A0A0K8QL30)
  6-phospho-D-gluconate = 2-dehydro-3-deoxy-6-phospho-D-gluconate + H2O [RHEA:17277]
